Carbohydrate-active enzymes of one genome, by CAZy family (locus or protein name [GenBank protein]).
Glycoside Hydrolases (GH) in 25 proteins; GlycosylTransferases (GT) in 51 proteins; Polysaccharide Lyases (PL) in 1 proteins; Carbohydrate Esterases (CE) in 3 proteins; Carbohydrate-Binding Modules (CBM) in 4 proteins

GH3 (1): CEW83_04225 [AWI74515.1]
GH13 (2): CEW83_16355 (GtfA) [AWI76590.1]; CEW83_16335 [AWI76588.1]
GH17 (1): CEW83_05205 [AWI74682.1]
GH17+GT2 (1): CEW83_05215 [AWI74683.1]
GH19 (1): CEW83_07065 [AWI77550.1]
GH23 (6): CEW83_15275 [AWI77758.1]; CEW83_18935 [AWI77827.1]; CEW83_10005 [AWI75505.1]; CEW83_20145 [AWI77259.1]; CEW83_10410 [AWI77636.1]; CEW83_02310 [AWI74198.1]
GH23+CBM50 (1): CEW83_01505 [AWI74058.1]
GH33 (1): CEW83_11575 [AWI75773.1]
GH73 (1): CEW83_01060 (FlgJ) [AWI73982.1]
GH102 (1): CEW83_13120 [AWI76045.1]
GH103 (2): CEW83_00820 (MltB) [AWI73943.1]; CEW83_10155 [AWI75527.1]
GH158 (1): CEW83_14640 [AWI77736.1]
GH163 (1): CEW83_08615 [AWI75270.1]
GH171 (1): CEW83_17500 [AWI76792.1]
GHnc (2): CEW83_15220 [AWI77756.1]; CEW83_03945 [AWI74471.1]
GT2 (12): CEW83_06305 [AWI74879.1]; CEW83_08605 [AWI75268.1]; CEW83_08620 [AWI75271.1]; CEW83_15890 [AWI76511.1]; CEW83_19960 [AWI77223.1]; CEW83_19970 [AWI77225.1]; CEW83_08815 (fragment) [AWI75303.1]; CEW83_11565 [AWI77666.1]; CEW83_06195 [AWI74858.1]; CEW83_19975 [AWI77226.1]; CEW83_17795 [AWI76848.1]; CEW83_08270 [AWI75211.1]
GT4 (20): CEW83_18280 [AWI76935.1]; CEW83_19240 [AWI77101.1]; CEW83_17835 [AWI76855.1]; CEW83_18830 [AWI77032.1]; CEW83_17555 [AWI76802.1]; CEW83_18835 [AWI77033.1]; CEW83_19980 [AWI77227.1]; CEW83_11400 [AWI75743.1]; CEW83_18755 [AWI77018.1]; CEW83_17780 [AWI76845.1]; CEW83_08625 [AWI75272.1]; CEW83_18765 [AWI77020.1]; CEW83_17790 [AWI76847.1]; CEW83_08610 [AWI75269.1]; CEW83_17615 [AWI76813.1]; CEW83_18775 [AWI77022.1]; CEW83_07535 [AWI75087.1]; CEW83_17560 [AWI76803.1]; CEW83_18790 [AWI77025.1]; CEW83_17610 [AWI76812.1]
GT9 (4): CEW83_17845 (WaaF) [AWI76857.1]; CEW83_17565 [AWI76804.1]; CEW83_17840 (WaaC) [AWI76856.1]; CEW83_17605 [AWI77807.1]
GT19 (1): CEW83_04720 [AWI74600.1]
GT20 (1): CEW83_17520 (GgpS) (fragment) [AWI76795.1]
GT28 (1): CEW83_18420 (MurG) [AWI76961.1]
GT29 (1): CEW83_17575 [AWI76806.1]
GT30 (1): CEW83_11590 [AWI75776.1]
GT51 (2): CEW83_13245 (MtgA) [AWI76064.1]; CEW83_12505 [AWI75936.1]
GT84+GH189+GH94 (1): CEW83_11430 [AWI75749.1]
GT104 (1): CEW83_14490 [AWI76274.1]
GT119 (2): CEW83_15215 [AWI76393.1]; CEW83_18415 (FtsW) [AWI76960.1]
GT121 (3): CEW83_17805 [AWI76850.1]; CEW83_17580 [AWI76807.1]; CEW83_18800 [AWI77027.1]
PL14 (1): CEW83_18810 [AWI77028.1]
CE4 (2): CEW83_15930 [AWI76519.1]; CEW83_01970 [AWI74142.1]
CE11 (1): CEW83_18450 [AWI77817.1]
CBM50 (3): CEW83_14595 [AWI76293.1]; CEW83_00810 [AWI73941.1]; CEW83_18005 [AWI77811.1]

The entry described above is Parazoarcus communis TSPY31.